Various types of N-glycan biosynthesis - Lodderomyces elongisporus
KEGG pathway lel00513
Organism: Lodderomyces elongisporus (Eukaryotes > Fungi > Ascomycetes > Pichiomycetes)
Genes are placed on KEGG's reference pathway by orthology. The organism may not use every step.
Class: Metabolism > Glycan biosynthesis and metabolism

Reactions:
  (Glc)3 (GlcNAc)2 (Man)9 (PP-Dol)1 + Protein asparagine => Dolichyl diphosphate + (Glc)3 (GlcNAc)2 (Man)9 (Asn)1. Protein asparagine + G00008 <=> Dolichyl diphosphate + G00009 (R05976, EC 2.4.99.18). Catalysed by dolichyl-diphosphooligosaccharide---protein glycosyltransferase: STT3 (PVL30_000893); dolichyl-diphosphooligosaccharide---protein glycosyltransferase subunit 2 (ribophorin II): PVL30_001540; dolichyl-diphosphooligosaccharide---protein glycosyltransferase subunit DAD1/OST2: OST2 (PVL30_003218); dolichyl-diphosphooligosaccharide---protein glycosyltransferase subunit 3/6: OST6 (PVL30_003551); dolichyl-diphosphooligosaccharide---protein glycosyltransferase subunit DDOST/WBP1: WBP1 (PVL30_000761).
  (GlcNAc)2 (Man)9 (Asn)1 => (GlcNAc)2 (Man)8 (Asn)1. H2O + G00011 <=> D-Mannose + G10694 (R06722, EC 3.2.1.209). Catalysed by endoplasmic reticulum Man9GlcNAc2 1,2-alpha-mannosidase: MNS1 (PVL30_001305).
  (GlcNAc)2 (Man)5 (Asn)1 => (GlcNAc)2 (Man)9 (Asn)1. GDP-D-mannose + G10694 <=> GDP + G01813 (R08599, EC 2.4.1.232). Catalysed by alpha 1,6-mannosyltransferase: OCH1 (PVL30_003578).
  UDP-N-acetyl-D-glucosamine + N-Acetyl-D-glucosaminyldiphosphodolichol <=> UDP + N,N'-Chitobiosyldiphosphodolichol (R05970, EC 2.4.1.141). Catalysed by beta-1,4-N-acetylglucosaminyltransferase: ALG13 (PVL30_001335); beta-1,4-N-acetylglucosaminyltransferase: ALG14 (PVL30_003183).
  GDP-D-mannose + N,N'-Chitobiosyldiphosphodolichol <=> GDP + G00003 (R05972, EC 2.4.1.142). Catalysed by beta-1,4-mannosyltransferase: ALG1 (PVL30_004230).
  GDP-D-mannose + G00003 <=> GDP + G00004 (R05973, EC 2.4.1.132). Catalysed by alpha-1,3/alpha-1,6-mannosyltransferase: ALG2 (PVL30_005586).
  G00005 + GDP-D-mannose <=> G10526 + GDP (R06127, EC 2.4.1.131). Catalysed by alpha-1,2-mannosyltransferase: ALG11 (PVL30_005597).
  G10526 + GDP-D-mannose <=> G00006 + GDP (R06128, EC 2.4.1.131). Catalysed by alpha-1,2-mannosyltransferase: ALG11.
  GDP-D-mannose + G00004 <=> GDP + G00005 (R06238, EC 2.4.1.257). Catalysed by alpha-1,3/alpha-1,6-mannosyltransferase: ALG2.
  Dolichyl phosphate D-mannose + G00006 <=> Dolichyl phosphate + G10595 (R06258, EC 2.4.1.258). Catalysed by alpha-1,3-mannosyltransferase: ALG3 (PVL30_005602).
  Dolichyl phosphate D-mannose + G10597 <=> Dolichyl phosphate + G00007 (R06261, EC 2.4.1.261). Catalysed by alpha-1,2-mannosyltransferase: ALG9 (PVL30_000552).

Other genes on the map:
  MNN9 (PVL30_003659): Golgi mannosyltransferase complex subunit [K05529; EC 2.4.1.232]
  VAN1 (PVL30_003773): Mannan polymerase I complex van1 subunit [K05530; EC 2.4.1.-]
  MNN10 (PVL30_004047): alpha-1,6-mannosyltransferase [K05531; EC 2.4.1.-]
  MNN11 (PVL30_001596): putative alpha-1,6-mannosyltransferase mnn11 [K05532; EC 2.4.1.-]
  ANP1 (PVL30_003371): Mannan polymerase II complex anp1 subunit [K05533; EC 2.4.1.-]
  och1 (PVL30_005463): alpha-1,6-mannosyltransferase Och1 [K05534; EC 2.4.1.-]
  PVL30_000522: uncharacterized protein [K05535; EC 2.4.1.-]
  PVL30_001109: uncharacterized protein [K05535; EC 2.4.1.-]
  PVL30_003001: uncharacterized protein [K05538; EC 2.4.1.-]
  MNN13_1 (PVL30_004956): mannosyltransferase [K05538; EC 2.4.1.-]
  HEX1 (PVL30_004510): woronin body major protein [K12373; EC 3.2.1.52]

Compounds on the reference map, across all species:
(GlcNAc)2 (Man)9 (Asn)1; (GlcNAc)2 (Man)5 (Asn)1; (GlcNAc)3 (Man)5 (Asn)1; (GlcNAc)3 (Man)3 (Asn)1; (GlcNAc)4 (Man)3 (Asn)1; Core fucose; (Gal)2 (GlcNAc)4 (LFuc)1 (Man)3 (Asn)1; (GlcNAc)4 (Man)3 (Xyl)1 (Asn)1; (GlcNAc)2 (Man)9 (Asn)1; (GlcNAc)3 (LFuc)2 (Man)3; (GlcNAc)2 (LFuc)1 (Man)3 (Xyl)1 (Asn)1; (GlcNAc)2 (Man)8 (Asn)1; (Gal)2 (GlcNAc)4 (LFuc)1 (Man)3 (Neu5Ac)2 (Asn)1; (GlcNAc)3 (LFuc)1 (Man)3 (Asn)1; (GlcNAc)2 (Man)10 (Asn)1; (GlcNAc)2 (LFuc)2 (Man)3 (Asn)1; (GalNAc)2 (GlcNAc)4 (LFuc)1 (Man)3 (Asn)1; (GlcNAc)2 (Man)13 (Asn)1; (GalNAc)2 (GlcNAc)4 (LFuc)1 (Man)3 (S)2 (Asn)1; (Gal)2 (GlcNAc)4 (LFuc)3 (Man)3 (Xyl)1 (Asn)1; (GlcNAc)2 (Man)15 (Asn)1; (GlcNAc)2 (Man)15 (Asn)1; (GlcNAc)2 (Man)19 (Asn)1; (GlcNAc)2 (Man)23 (Asn)1; (GlcNAc)2 (Man)24 (P)1 (Asn)1; (GlcNAc)2 (Man)31 (P)1 (Asn)1; (Gal)2 (GlcNAc)4 (LFuc)1 (Man)3 (Xyl)1 (Asn)1; (GlcNAc)4 (LFuc)1 (Man)3 (Xyl)1 (Asn)1; (Gal)1 (GlcNAc)3 (LFuc)1 (Man)3 (Asn)1; (Gal)1 (GlcNAc)2 (LFuc)1 (Man)3 (Asn)1; (Gal)1 (GlcNAc)2 (LFuc)2 (Man)3 (Asn)1

Related pathways:
  N-Glycan biosynthesis
